A KEGG organism pathway
Organism: Arachidicoccus soli (Prokaryotes > Bacteria > Bacteroidota > Arachidicoccus)
Derived from the reference map by orthology, which does not show that the pathway is active here.

## Reactions
L-Aspartate => 4-Phospho-L-aspartate. ATP + L-Aspartate <=> ADP + 4-Phospho-L-aspartate (R00480, EC 2.7.2.4). Catalysed by aspartate kinase: D6B99_04085, D6B99_04355; bifunctional aspartokinase / homoserine dehydrogenase 1: D6B99_14865.
Sulfate => Adenylyl sulfate. ATP + Sulfate <=> Diphosphate + Adenylyl sulfate (R00529, EC 2.7.7.4). Catalysed by sulfate adenylyltransferase subunit 1: D6B99_13770; sulfate adenylyltransferase subunit 2: cysD (D6B99_13775).
Pyruvate + L-Aspartate 4-semialdehyde => (2S,4S)-4-Hydroxy-2,3,4,5-tetrahydrodipicolinate. L-Aspartate 4-semialdehyde + Pyruvate <=> (2S,4S)-4-Hydroxy-2,3,4,5-tetrahydrodipicolinate + H2O (R10147, EC 4.3.3.7). Catalysed by 4-hydroxy-tetrahydrodipicolinate synthase: D6B99_05100.
(2S,4S)-4-Hydroxy-2,3,4,5-tetrahydrodipicolinate => 2,3,4,5-Tetrahydrodipicolinate. 2,3,4,5-Tetrahydrodipicolinate + NAD+ + H2O <=> (2S,4S)-4-Hydroxy-2,3,4,5-tetrahydrodipicolinate + NADH + H+ (R04198, EC 1.17.1.8). Catalysed by 4-hydroxy-tetrahydrodipicolinate reductase: dapB (D6B99_11545).
(2S,4S)-4-Hydroxy-2,3,4,5-tetrahydrodipicolinate => 2,3,4,5-Tetrahydrodipicolinate. 2,3,4,5-Tetrahydrodipicolinate + NADP+ + H2O <=> (2S,4S)-4-Hydroxy-2,3,4,5-tetrahydrodipicolinate + NADPH + H+ (R04199, EC 1.17.1.8). Catalysed by 4-hydroxy-tetrahydrodipicolinate reductase: dapB.

## Other genes on the map
D6B99_12720: aspartate-semialdehyde dehydrogenase [K00133; EC 1.2.1.11]

Name of this pathway: Monobactam biosynthesis - Arachidicoccus soli
KEGG pathway ark00261
Class: Metabolism > Biosynthesis of other secondary metabolites
